One subsystem of EMBL GEMs Crocosphaera watsonii WH 8501, a genome-scale metabolic model of Crocosphaera watsonii WH 8501: 4 reactions and 3 genes.
The model file names no subsystems; reactions are grouped by the subsystem or pathway that their identifiers have in BiGG, VMH, KEGG or MetaCyc, so a group may be only a fragment of its pathway.

1. Fatty acid  CoA ligase  hexadecanoate, EC 6.2.1.3
   ATP + CoA + Hexadecanoate (n-C16:0) -> AMP + Palmitoyl-CoA (n-C16:0CoA) + Diphosphate  (cytosol)
   Genes: WH8501_RS04440 [WP_007304012_1] or WH8501_RS08040 [WP_007304098_1] or WH8501_RS16390 [WP_042712224_1]

2. Fatty acid  CoA ligase  hexadecenoate
   ATP + CoA + Hexadecenoate (n-C16:1) -> AMP + Hexadecenoyl-CoA (n-C16:1CoA) + Diphosphate  (cytosol)
   Genes: WH8501_RS16390 [WP_042712224_1]

3. Fatty acid  CoA ligase  octadecenoate
   ATP + CoA + Octadecenoate (n-C18:1) -> AMP + Octadecenoyl-CoA (n-C18:1CoA) + Diphosphate  (cytosol)
   Genes: WH8501_RS16390 [WP_042712224_1]

4. Fatty-acid--CoA ligase (octanoate), EC 6.2.1.3
   ATP + CoA + Octanoate (n-C8:0) -> AMP + Octanoyl-CoA (n-C8:0CoA) + Diphosphate  (cytosol)
   Genes: WH8501_RS08040 [WP_007304098_1]

Genes: WH8501_RS04440, WH8501_RS08040, WH8501_RS16390

Subsystem: Fatty acid activation